Glutathione metabolism - Chlamydia buteonis
KEGG pathway cbue00480
Organism: Chlamydia buteonis (Prokaryotes > Bacteria > Chlamydiota > Chlamydia)
Projected from a reference pathway through KEGG orthologs, so not all of it need apply to this organism.
Class: Metabolism > Metabolism of other amino acids

## Reactions
Cys-Gly => Glycine + L-Cysteine. Cys-Gly + H2O <=> L-Cysteine + Glycine (R00899, EC 3.4.11.1). Catalysed by leucyl aminopeptidase: HBN95_03455.
R-S-Cysteinylglycine => S-Substituted L-cysteine + Glycine. R-S-Cysteinylglycine + H2O <=> S-Substituted L-cysteine + Glycine (R04951, EC 3.4.11.1). Catalysed by leucyl aminopeptidase: HBN95_03455.
NADP+ => NADPH. 6-Phospho-D-gluconate + NADP+ <=> D-Ribulose 5-phosphate + CO2 + NADPH + H+ (R01528, EC 1.1.1.44). Catalysed by 6-phosphogluconate dehydrogenase: gnd (HBN95_03345).
NADP+ => NADPH. beta-D-Glucose 6-phosphate + NADP+ <=> D-Glucono-1,5-lactone 6-phosphate + NADPH + H+ (R02736, EC 1.1.1.363, 1.1.1.49). Catalysed by glucose-6-phosphate 1-dehydrogenase: HBN95_02800.
